Glycerophospholipid metabolism in Croceibacterium atlanticum

Class: Membrane lipid metabolism. Proteins placed by automatic annotation (unreviewed entries).

Member: glycerol-3-phosphate dehydrogenase [NAD(P)(+)] (EC 1.1.1.94); glycerol-3-phosphate dehydrogenase (NAD(+)) (EC 1.1.1.8). Genes: gpsA (WYH_03232, A0A0F7KYC8)
  sn-glycerol 3-phosphate + NAD(+) = dihydroxyacetone phosphate + NADH + H(+) [RHEA:11092]
  sn-glycerol 3-phosphate + NADP(+) = dihydroxyacetone phosphate + NADPH + H(+) [RHEA:11096]
